L-phenylalanine biosynthesis in Mycobacterium heidelbergense

Class: Amino-acid biosynthesis. Proteins placed by automatic annotation (unreviewed entries).

Sub-pathway: phenylpyruvate from prephenate
Step 1 of 1: prephenate dehydratase (EC 4.2.1.51). Genes: pheA (BST25_22850, A0A1X0D5Y5)
  prephenate + H(+) = 3-phenylpyruvate + CO2 + H2O [RHEA:21648]
